Organism: Lacibacter sediminis. Proteins placed by automatic annotation (unreviewed entries).

Member: anhydro-N-acetylmuramic acid kinase (EC 2.7.1.170). Genes: anmK (H4075_07845, A0A7G5XKT0)
  1,6-anhydro-N-acetyl-beta-muramate + ATP + H2O = N-acetyl-D-muramate 6-phosphate + ADP + H(+) [RHEA:24952]

Pathway: 1,6-anhydro-N-acetylmuramate degradation (amino-sugar metabolism) in Lacibacter sediminis.
